A KEGG organism pathway
Organism: Streptomyces koyangensis (Prokaryotes > Bacteria > Actinomycetota > Streptomyces)
Genes are placed on KEGG's reference pathway by orthology. The organism may not use every step.

Reactions
- Acetyl-CoA => Malonyl-CoA. ATP + Acetyl-CoA + HCO3- <=> ADP + Orthophosphate + Malonyl-CoA (R00742, EC 6.4.1.2). Catalysed by acetyl-CoA/propionyl-CoA/long-chain acyl-CoA carboxylase, biotin carboxylase, biotin carboxyl carrier protein: D0C37_21705.
- Malonyl-CoA + Acyl-carrier protein => Malonyl-[acyl-carrier protein]. Malonyl-CoA + Acyl-carrier protein <=> CoA + Malonyl-[acyl-carrier protein] (R01626, EC 2.3.1.39). Catalysed by [acyl-carrier-protein] S-malonyltransferase: D0C37_24355.
- Long-chain trans-2-enoyl-[acyl-carrier protein] => Long-chain acyl-[acyl-carrier protein]. Long-chain acyl-[acyl-carrier protein] + NAD+ <=> Long-chain trans-2-enoyl-[acyl-carrier protein] + NADH + H+ (R13261, EC 1.3.1.118). Catalysed by meromycolic acid enoyl-[acyl-carrier protein] reductase: fabI (D0C37_27055).
- Very-long-chain trans-2-enoyl-[acyl-carrier protein] => Very-long-chain acyl-[acyl-carrier protein]. Very-long-chain acyl-[acyl-carrier protein] + NAD+ <=> Very-long-chain trans-2-enoyl-[acyl-carrier protein] + NADH + H+ (R13265, EC 1.3.1.118). Catalysed by meromycolic acid enoyl-[acyl-carrier protein] reductase: fabI.
- Ultra-long-chain mono-unsaturated trans-2-enoyl-[acyl-carrier protein] => Ultra-long-chain mono-unsaturated acyl-[acyl-carrier protein]. Ultra-long-chain mono-unsaturated acyl-[acyl-carrier protein] + NAD+ <=> Ultra-long-chain mono-unsaturated trans-2-enoyl-[acyl-carrier protein] + NADH + H+ (R13269, EC 1.3.1.118). Catalysed by meromycolic acid enoyl-[acyl-carrier protein] reductase: fabI.
- Ultra-long-chain di-unsaturated trans-2-enoyl-[acyl-carrier protein] => Ultra-long-chain di-unsaturated acyl-[acyl-carrier protein]. Ultra-long-chain di-unsaturated acyl-[acyl-carrier protein] + NAD+ <=> Ultra-long-chain di-unsaturated trans-2-enoyl-[acyl-carrier protein] + NADH + H+ (R13273, EC 1.3.1.118). Catalysed by meromycolic acid enoyl-[acyl-carrier protein] reductase: fabI.
- Very-long-chain acyl-CoA => Very-long-chain alpha-carboxyacyl-CoA. ATP + Very-long-chain acyl-CoA + HCO3- <=> ADP + Orthophosphate + Very-long-chain alpha-carboxyacyl-CoA (R13256, EC 6.4.1.-). Catalysed by acetyl-CoA/propionyl-CoA/long-chain acyl-CoA carboxylase, biotin carboxylase, biotin carboxyl carrier protein: D0C37_21705; propionyl-CoA/long-chain acyl-CoA carboxylase carboxyl transferase subunit: D0C37_21740; acyl-CoA carboxylase epsilon subunit: D0C37_21735.
- Apo-[acyl-carrier protein] => Acyl-carrier protein. CoA + Apo-[acyl-carrier protein] <=> Adenosine 3',5'-bisphosphate + Acyl-carrier protein (R01625, EC 2.7.8.7). Catalysed by holo-[acyl-carrier protein] synthase: D0C37_20510, D0C37_24045; enterobactin synthetase component D / holo-[acyl-carrier protein] synthase: D0C37_30785.

Other genes on the map
- D0C37_03120: acyl-ACP desaturase [K03921; EC 1.14.19.2, 1.14.19.11, 1.14.19.26]

Compounds on the reference map, across all species
Acetyl-CoA; D-Glucose; Malonyl-CoA; Acyl-carrier protein; alpha,alpha-Trehalose; Malonyl-[acyl-carrier protein]; Long-chain acyl-CoA; Apo-[acyl-carrier protein]; Long-chain acyl-[acyl-carrier protein]; Very-long-chain acyl-CoA; Glucose monomycolate; Very-long-chain alpha-carboxyacyl-CoA; Long-chain 3-oxoacyl-[acyl-carrier protein]; Long-chain (3R)-3-hydroxyacyl-[acyl-carrier protein]; Long-chain trans-2-enoyl-[acyl-carrier protein]; Very-long-chain acyl-[acyl-carrier protein]; Very-long-chain 3-oxoacyl-[acyl-carrier protein]; Very-long-chain (3R)-3-hydroxyacyl-[acyl-carrier protein]; Very-long-chain trans-2-enoyl-[acyl-carrier protein]; Ultra-long-chain mono-unsaturated acyl-[acyl-carrier protein]; Ultra-long-chain mono-unsaturated 3-oxo-fatty acyl-[acyl-carrier protein]; Ultra-long-chain mono-unsaturated (3R)-3-hydroxyacyl-[acyl-carrier protein]; Ultra-long-chain mono-unsaturated trans-2-enoyl-[acyl-carrier protein]; Ultra-long-chain di-unsaturated acyl-[acyl-carrier protein]; Ultra-long-chain di-unsaturated 3-oxo-fatty acyl-[acyl-carrier protein]; Ultra-long-chain di-unsaturated (3R)-3-hydroxyacyl-[acyl-carrier protein]; Ultra-long-chain di-unsaturated trans-2-enoyl-[acyl-carrier protein]; Meromycolic acid; Meromycoloyl-[acp Pks13]; Trehalose mycolic-beta-ketoester; Trehalose monomycolate; Trehalose dimycolate; Mycolic acid; mAGP

The pathway described above: Mycolic acid biosynthesis - Streptomyces koyangensis
KEGG pathway sky00074
Class: Metabolism > Lipid metabolism

Mycolic acids are alpha-alkyl, beta-hydroxy long-chain fatty acids, which are essential components of the cell walls of mycobacteria and related bacteria such as Nocardia and Rhodococcus. The structures of mycolic acids are composed of a meromycolic chain and an alpha-branch. Functional groups and carbon chain lengths vary depending on the genus, species and strain levels of bacteria. Corynebacteria also synthesize mycolic acids, called corynomycolic acids, which are shorter and less modified than mycobacterial mycolic acids. In mycobacteria, the biosynthetic pathway starts with de novo synthesis and elongation of fatty acids by FAS I and FAS II, respectively. FAS II products undergo further elongation, desaturation and modification to produce meromycolic acids, while carboxylation of very-long-chain acyl-CoA further elongated by FAS I yields carboxyacyl-CoA (alpha-branch). Mycolic beta-ketoester formed by condensation of the activated meromycolic chain and the carboxylated acyl chain, upon reduction, leads to the mature mycolate, TMM (trehalose monomycolate). Mycolyltransferase (Ag85) then catalyzes the transfer of a mycolate from TMM to the cell wall arabinogalactan and to other TMMs to form mAGP and TDM (trehalose dimycolate), respectively.

Related pathways
- Fatty acid biosynthesis; Starch and sucrose metabolism
